Organism: Punica granatum
Source: MapMan bin assignment (PLAZA 5.0)

Genes assigned to this bin (1):
- PGR004G2716

MapMan bin: Protein modification > glycosylation > N-linked glycosylation > dolichol-phosphate-linked oligosaccharide precursor assembly > UDP-N-acetylglucosamine-phosphate transferase (ALG7)
Identifier: 18.1.1.4.1
Parent bin: Protein modification > glycosylation > N-linked glycosylation > dolichol-phosphate-linked oligosaccharide precursor assembly
